KBase model GCF_000340825.1: Terpenoid backbone biosynthesis
Organism: Candidatus Kinetoplastidibacterium crithidiae TCC036E
10 reactions and 2 genes.
The model file names no subsystems; reactions are grouped by the subsystem or pathway that their identifiers have in BiGG, VMH, KEGG or MetaCyc, so a group may be only a fragment of its pathway.

1. 1-Deoxy-D-xylulose-5-phosphate isomeroreductase, EC 1.1.1.267
   NADP + 2-C-methyl-D-erythritol4-phosphate <=> NADPH + H+ + 1-deoxy-D-xylulose5-phosphate  (cytosol)
   Genes: CDEE_RS01715

2. isopentenyl-diphosphate:NAD(P)+ oxidoreductase, EC 1.17.1.2
   NADPH + H+ + 1-Hydroxy-2-methyl-2-butenyl 4-diphosphate => H2O + NADP + Isopentenyldiphosphate  (cytosol)

3. Undecaprenyl diphosphate synthase, EC 2.5.1.31
   8 Isopentenyldiphosphate + Farnesyldiphosphate <=> 8 PPi + 8 H+ + Bactoprenyl diphosphate  (cytosol)
   Genes: CDEE_RS01705

4. Dimethylallyl-diphosphate:isopentenyl-diphosphate, EC 2.5.1.1
   Isopentenyldiphosphate + DMAPP => PPi + H+ + Geranyldiphosphate  (cytosol)

5. Geranyl-diphosphate:isopentenyl-diphosphate geranyltrans-transferase, EC 2.5.1.10
   Isopentenyldiphosphate + Geranyldiphosphate => PPi + H+ + Farnesyldiphosphate  (cytosol)

6. (2E,6E)-farnesyl-diphosphate:isopentenyl-diphosphate farnesyltranstransferase (adding 3 isopentenyl units), EC 2.5.1.83
   3 Isopentenyldiphosphate + Farnesyldiphosphate => 3 PPi + 3 H+ + all-trans-Hexaprenyl diphosphate  (cytosol)

7. CTP: 2-C-Methyl-D-erythritol 4-phosphate cytidylyltransferase, EC 2.7.7.60
   CTP + 2-C-methyl-D-erythritol4-phosphate => PPi + 4--cytidine5-diphospho-2-C-methyl-D-erythritol  (cytosol)

8. ATP:4-(Cytidine 5'-diphospho)-2-C-methyl-D-erythritol 2-phosphotransferase, EC 2.7.1.148
   ATP + 4--cytidine5-diphospho-2-C-methyl-D-erythritol => ADP + H+ + 2-phospho-4--cytidine5-diphospho-2-C-methyl-D-erythritol  (cytosol)

9. 2-Phospho-4-(cytidine 5'-diphospho)-2-C-methyl-D-erythritol CMP-lyase (cyclizing), EC 4.6.1.12
   2-phospho-4--cytidine5-diphospho-2-C-methyl-D-erythritol => CMP + 2-C-methyl-D-erythritol2-4-cyclodiphosphate  (cytosol)

10. dimethyallyl diphosphate:NADP+ oxidoreductase, EC 1.17.1.2
   NADPH + H+ + 1-Hydroxy-2-methyl-2-butenyl 4-diphosphate => H2O + NADP + DMAPP  (cytosol)